L-valine biosynthesis in Desulfoscipio gibsoniae DSM 7213

Class: Amino-acid biosynthesis. Proteins placed by automatic annotation (unreviewed entries).

Sub-pathway: L-valine from pyruvate
Step 1 of 4: acetolactate synthase (EC 2.2.1.6). Genes: Desgi_0593 (R4KC62), Desgi_0591 (R4KEQ3), Desgi_0590 (R4KKI8), Desgi_2360 (R4KQ56)
  2 pyruvate + H(+) = (2S)-2-acetolactate + CO2 [RHEA:25249]
Step 2 of 4: ketol-acid reductoisomerase (NADP(+)) (EC 1.1.1.86); ketol-acid reductoisomerase [NAD(P)(+)] (EC 1.1.1.383). Genes: ilvC (Desgi_0592, R4KAE1)
  (2R)-2,3-dihydroxy-3-methylbutanoate + NADP(+) = (2S)-2-acetolactate + NADPH + H(+) [RHEA:22068]
  (2R,3R)-2,3-dihydroxy-3-methylpentanoate + NADP(+) = (S)-2-ethyl-2-hydroxy-3-oxobutanoate + NADPH + H(+) [RHEA:13493]
Step 3 of 4: dihydroxy-acid dehydratase (EC 4.2.1.9). Genes: ilvD (Desgi_1505, R4KMX8)
  (2R)-2,3-dihydroxy-3-methylbutanoate = 3-methyl-2-oxobutanoate + H2O [RHEA:24809]
  (2R,3R)-2,3-dihydroxy-3-methylpentanoate = (S)-3-methyl-2-oxopentanoate + H2O [RHEA:27694]
Step 3 of 4: dihydroxy-acid dehydratase (EC 4.2.1.9). Genes: ilvD (Desgi_0589, R4KI10)
  (2R,3R)-2,3-dihydroxy-3-methylpentanoate = (S)-3-methyl-2-oxopentanoate + H2O [RHEA:27694]
  (2R)-2,3-dihydroxy-3-methylbutanoate = 3-methyl-2-oxobutanoate + H2O [RHEA:24809]
Step 4 of 4: branched-chain-amino-acid transaminase (EC 2.6.1.42). Genes: ilvE (Desgi_0588, R4KC57)
  L-isoleucine + 2-oxoglutarate = (S)-3-methyl-2-oxopentanoate + L-glutamate [RHEA:24801]
  L-leucine + 2-oxoglutarate = 4-methyl-2-oxopentanoate + L-glutamate [RHEA:18321]
  L-valine + 2-oxoglutarate = 3-methyl-2-oxobutanoate + L-glutamate [RHEA:24813]
